TCA cycle in Streptomyces hokutonensis R1 NS 10
Subsystem of EMBL GEMs Streptomyces hokutonensis R1 NS 10, a genome-scale metabolic model of Streptomyces hokutonensis R1 NS 10. It holds 4 reactions and 5 genes.
The model file names no subsystems; reactions are grouped by the subsystem or pathway that their identifiers have in BiGG, VMH, KEGG or MetaCyc, so a group may be only a fragment of its pathway.

- 2-Oxoglutarate + CoA + H+ + Oxidized ferredoxin => CO2 + Succinyl-CoA + Reduced ferredoxin in the cytosol. 2-oxoglutarate synthase (rev) (EC 1.2.7.3), no gene assigned.
- ATP + Bicarbonate + Pyruvate => ADP + H+ + Oxaloacetate + Phosphate in the cytosol. Pyruvate carboxylase (EC 6.4.1.1), encoded by WP_019070189.1 or WP_019072962.1.
- NAD+ + Dihydrolipoamide => H+ + NADH + Lipoamide in the cytosol. Pyruvate dehydrogenase (dihydrolipoamide dehydrogenase) reversible (EC 1.8.1.4), encoded by WP_019071601.1 or (WP_019068404.1 and WP_019072870.1).
- 2-Oxoglutarate + H+ + Lipoamide <=> CO2 + S Succinyldihydrolipoamide in the cytosol. Oxoglutarate dehydrogenase (lipoamide) (EC 1.2.4.2), no gene assigned.